Organism: Flavobacterium salmonis. Proteins placed by automatic annotation (unreviewed entries).

Sub-pathway: UDP-alpha-D-glucuronate from UDP-alpha-D-glucose
Step 1 of 1: UDP-glucose 6-dehydrogenase (EC 1.1.1.22). Genes: FLAT13_03388 (A0A6V6Z4C5), FLAT13_03770 (A0A6V6Z6S1), FLAT13_04445 (A0A6V6Z9T5)
  UDP-alpha-D-glucose + 2 NAD(+) + H2O = UDP-alpha-D-glucuronate + 2 NADH + 3 H(+) [RHEA:23596]

Pathway: UDP-alpha-D-glucuronate biosynthesis (nucleotide-sugar biosynthesis) in Flavobacterium salmonis.
